# Biosynthesis of various siderophores - Photobacterium profundum
KEGG pathway ppr00975
Organism: Photobacterium profundum (Prokaryotes > Bacteria > other Gammaproteobacteria > Photobacterium)
Projected from a reference pathway through KEGG orthologs, so not all of it need apply to this organism.
Class: Metabolism > Biosynthesis of other secondary metabolites

Reactions:
  L-Ornithine <=> D-Ornithine (R00672, EC 5.1.1.12). Catalysed by ornithine racemase: PBPRA2731, STY2588 (PBPRB0280), T0506 (PBPRB1850).
  Links L-Aspartate 4-semialdehyde and L-2,4-Diaminobutanoate. L-Glutamate + L-Aspartate 4-semialdehyde <=> 2-Oxoglutarate + L-2,4-Diaminobutanoate (R06977, EC 2.6.1.76). Catalysed by diaminobutyrate-2-oxoglutarate transaminase: VP1942 (PBPRA2230).
